A KEGG organism pathway
Organism: Poecilia formosa (Amazon molly) (Eukaryotes > Animals > Fishes > other Teleostei)
Genes are placed on KEGG's reference pathway by orthology. The organism may not use every step.

Interactions and regulation (reference wiring, genes placed by orthology):
- cldn15la group (cldn15la, cldn20, cldn15a, cldna, cldnf, cldnj, cldn3c, cldnd, cldn12, cldnk, cldn14, cldn26, cldn35, cldn23l, cldn5a, cldn2, cldn11a, cldn10d, cldn10e, cldn33b, cldn34a, cldn8.1, cldn1, cldn19, cldn15lb, cldn5b, cldn7a, 103130602 [CLDN], 103131049 [CLDN], 103133918 [CLDN], 103134256 [CLDN], 103134257 [CLDN], 103134258 [CLDN], 103138269 [CLDN], 103138270 [CLDN], 103138271 [CLDN], 103138273 [CLDN], 103138275 [CLDN], 103138276 [CLDN], 103138278 [CLDN], 103138544 [CLDN], 103139351 [CLDN], 103139361 [CLDN], 103139368 [CLDN], 103139377 [CLDN], 103139444 [CLDN], 103139452 [CLDN], 103139459 [CLDN], 103144221 [CLDN], 103144961 [CLDN], 103144962 [CLDN], 103144963 [CLDN], 103144964 [CLDN], 103144965 [CLDN], 103144966 [CLDN], 103144968 [CLDN], 103144969 [CLDN], 103144970 [CLDN], 103144971 [CLDN], 103144972 [CLDN], 103145010 [CLDN], 103145011 [CLDN], 103145012 [CLDN], 103145014 [CLDN], 103145015 [CLDN], 103145651 [CLDN], 103145742 [CLDN], 103146786 [CLDN], 103149439 [CLDN], 103149440 [CLDN]) binds cldn15la group.
- oclna group (oclna, oclnb, 103153047 [OCLN], 103153363 [OCLN]) binds oclna group.
- f11r.1 binds f11r.1 and the complex of itgb2/103133118 [ITGB2] + 103133366 [ITGAL].
- nectin3b/nectin3a binds nectin1a/nectin1b/103140538 [NECTIN1].
- cd86 activates 103147125 [CD28] and cd28.
- 103149345 [ICOSLG] activates 103147125 [CD28] and cd28.
- vsir activates igsf11/103141179 [IGSF11].
- 103133221 [MHC1] group (103133221 [MHC1], 103133238 [MHC1], 103146387 [MHC1], 103146389 [MHC1], 103146390 [MHC1], 103146391 [MHC1], 103146392 [MHC1], 103146393 [MHC1], 103146409 [MHC1], 103146410 [MHC1], 103146412 [MHC1], 103146413 [MHC1], 103146414 [MHC1], 103146415 [MHC1], 103146458 [MHC1], 103146459 [MHC1], 103146460 [MHC1], 103146462 [MHC1], 103149742 [MHC1], 103149743 [MHC1], 103149767 [MHC1], 107832861 [MHC1], 107837608 [MHC1]) activates cd8a/cd8b and 103144782 [TRBV].
- f11r.1 binds jam2b/jam2a and jam3a/103141045 [JAM3].
- jam3a/103141045 [JAM3] binds jam2b/jam2a and jam3a/103141045 [JAM3].
- jam2b/jam2a binds jam2b/jam2a and jam3a/103141045 [JAM3].
- esamb/esama binds esamb/esama.
- cdh5 binds cdh5.
- jam3a/103141045 [JAM3] binds the complex of itgb2/103133118 [ITGB2] + 103152373 [ITGAM].
- cdh2/103131818 [CDH2] activates cdh2/103131818 [CDH2].
- l1cama/103153468 [L1CAM] binds ncam3 group (ncam3, ncam1b, ncam1a, ncam2, 103138442 [NCAM]) and l1cama/103153468 [L1CAM].
- ncam3 group binds ncam3 group.
- cadm1b/cadm1a binds cadm1b/cadm1a.
- negr1 binds negr1.
- nfasca/nfascb/103144058 [NFASC] binds the complex of cntnap1 + cntn1a/cntn1b/103156705 [CNTN1].
- cntn2 binds the complex of cntnap2a/103130957 [CNTNAP2] + cntn2.
- nectin1a/nectin1b/103140538 [NECTIN1] activates nectin1a/nectin1b/103140538 [NECTIN1].
- 103133758 [CDH1] group (103133758 [CDH1], 103151033 [CDH1], 103153121 [CDH1], 103153122 [CDH1], 103153123 [CDH1], 103153125 [CDH1]) activates 103133758 [CDH1] group.
- 103129603 [MHC2] group (103129603 [MHC2], 103129604 [MHC2], 103129620 [MHC2], 103131824 [MHC2], 103131825 [MHC2], 103132298 [MHC2], 103132958 [MHC2], 103132959 [MHC2], 103140841 [MHC2], 103140842 [MHC2], 103140843 [MHC2], 103140896 [MHC2], 103140897 [MHC2], 103141693 [MHC2], 103144598 [MHC2], 103144599 [MHC2], 103149099 [MHC2], 103149100 [MHC2]) activates cd4-1 and 103144782 [TRBV].
- 103136796 [NECTIN2]/103136823 [NECTIN2] activates cd226.
- pecam1b/pecam1a binds pecam1b/pecam1a.
- cd99l2/cd99 binds cd99l2/cd99.
- The complex of itga9 + itgb1 activates vcam1b.
- vcam1b binds itga4.
- jam2b/jam2a binds the complex of itgb1 + itga4.
- The complex of itgb1 + itga4 activates vcam1b.
- lrrc4ca/lrrc4cb activates ntng1a/103146349 [NTNG1].
- lrrc4.2/lrrc4.1 activates ntng2a.
- lrrc4ba/lrrc4bb activates 103131243 [PTPRF]/103146054 [PTPRF].
- mpz binds mpz.
- mag group (mag, siglec10, 103139257 [MAG], 103139301 [MAG], 103143185 [MAG]) binds mag group.
- 103133758 [CDH1] group binds 103133758 [CDH1] group.
- cdh2/103131818 [CDH2] binds cdh2/103131818 [CDH2].
- alcam binds 103130401 [CD6].
- jam3a/103141045 [JAM3] binds the complex of itgb2/103133118 [ITGB2] + 103152373 [ITGAM].
- cd34/si:ch211-286o17.1 binds sell.
- nrxn1 group (nrxn1, nrxn1a, nrxn3b, 103138742 [NRXN]) activates nlgn2b group (nlgn2b, nlgn3a, nlgn1, nlgn3b, nlgn2a, nlgn4xa, 103155482 [NLGN], 103156551 [NLGN]).
- ptprsa/ptprsb binds slitrk1 group (slitrk1, slitrk2, slitrk4, slitrk5b, slitrk5, slitrk6).
- ptprdb/103143423 [PTPRD] binds slitrk3a/103156363 [SLITRK3].
- 103136796 [NECTIN2]/103136823 [NECTIN2] binds nectin3b/nectin3a.
- The complex of itgb2/103133118 [ITGB2] + 103133366 [ITGAL] activates cd226.
- pecam1b/pecam1a activates pecam1b/pecam1a.
- cntn1a/cntn1b/103156705 [CNTN1] activates nrcama/103134426 [NRCAM].
- ncam3 group activates ncam3 group.
- cadm3 binds cadm3.
- ptprm/103132086 [PTPRM] binds ptprm/103132086 [PTPRM].
- nfasca/nfascb/103144058 [NFASC] binds the complex of cntnap1 + cntn1a/cntn1b/103156705 [CNTN1].
- ptprc/103153355 [PTPRC] binds 103130465 [CD22] group (103130465 [CD22], 103130479 [CD22], 103139260 [CD22], 103139261 [CD22], 103139439 [CD22], 103139774 [CD22], 103153242 [CD22], 103153259 [CD22], 103154478 [CD22], 103154851 [CD22]).
- l1cama/103153468 [L1CAM] activates l1cama/103153468 [L1CAM].
- cntn2 binds cntn2 and l1cama/103153468 [L1CAM].
- cntn2 binds the complex of cntnap2a/103130957 [CNTNAP2] + cntn2.
- 103145804 [CDH4]/103147793 [CDH4] activates 103145804 [CDH4]/103147793 [CDH4].
- cdh15 binds cdh15.

Genes:
- itgb1 (103129198): integrin beta-1 isoform X1 [K05719]
- 103129603: MHC class II antigen [K06752]
- 103129604: MHC class II antigen [K06752]
- 103129620: MHC class II antigen [K06752]
- ptprsa (103129985): receptor-type tyrosine-protein phosphatase S-like isoform X1 [K06778; EC 3.1.3.48]
- 103130401: T-cell differentiation antigen CD6-like isoform X1 [K06456]
- 103130465: B-cell receptor CD22-like [K06467]
- 103130479: B-cell receptor CD22-like [K06467]
- 103130602: claudin [K06087]
- negr1 (103130723): neuronal growth regulator 1 isoform X3 [K06775]
- cdh5 (103130769): cadherin-5-like [K06533]
- 103130957: contactin-associated protein-like 2 [K07380]
- 103131049: claudin [K06087]
- 103131243: receptor-type tyrosine-protein phosphatase F-like isoform X1 [K05695; EC 3.1.3.48]
- 103131818: cadherin-2-like [K06736]
- 103131824: MHC class II antigen [K06752]
- 103131825: MHC class II antigen [K06752]
- 103132086: receptor-type tyrosine-protein phosphatase mu-like [K05693; EC 3.1.3.48]
- 103132298: MHC class II antigen [K06752]
- cldn15la (103132480): claudin [K06087]
- 103132958: MHC class II antigen [K06752]
- 103132959: MHC class II antigen [K06752]
- 103133118: integrin beta-2-like [K06464]
- 103133221: MHC class I antigen [K06751]
- 103133238: MHC class I antigen [K06751]
- pecam1b (103133252): platelet endothelial cell adhesion molecule-like isoform X1 [K06471]
- 103133366: integrin alpha-L-like [K05718]
- 103133405: T-cell surface antigen CD2-like [K06449]
- lrrc4ca (103133649): leucine-rich repeat-containing protein 4C [K07523]
- 103133758: B-cadherin-like isoform X1 [K05689]
- lrrc4.2 (103133767): leucine-rich repeat-containing protein 4-like [K16351]
- nlgn2b (103133916): neuroligin [K07378]
- 103133918: claudin [K06087]
- nectin3b (103134010): nectin-3 isoform X1 [K06592]
- 103134090: syndecan 4 [K16338]
- nrxn1 (103134101): neurexin-1 isoform X1 [K07377]
- itga9 (103134113): integrin alpha-9 [K06585]
- slitrk5b (103134249): SLIT and NTRK-like protein 5 [K25836]
- 103134256: claudin [K06087]
- 103134257: claudin [K06087]
- 103134258: claudin [K06087]
- itga6a (103134294): integrin alpha-6 isoform X1 [K06485]
- 103134426: neuronal cell adhesion molecule-like isoform X1 [K06756]
- cntn1a (103134428): contactin-1a-like isoform X3 [K06759]
- 103134438: T-cell surface antigen CD2-like [K06449]
- si:ch211-286o17.1 (103134710): hematopoietic progenitor cell antigen CD34 isoform X1 [K06474]
- itga4 (103134769): integrin alpha-4 isoform X2 [K06483]
- itgb8 (103135003): integrin beta-8 [K06591]
- sdc3 (103135054): syndecan-3 [K16337]
- cntnap2a (103135252): contactin-associated protein-like 2 [K07380]
- nlgn3a (103135643): neuroligin-3 isoform X4 [K07378]
- neo1a (103135961): neogenin isoform X13 [K06766]
- cd276 (103135974): CD276 antigen isoform X1 [K06746]
- cldn20 (103136043): claudin-20 [K06087]
- ltbr (103136747): tumor necrosis factor receptor superfamily member 3 [K03160]
- cd4-1 (103136772): uncharacterized protein LOC103136772 [K06454]
- 103136796: poliovirus receptor-like [K06531]
- 103136823: nectin-2-like [K06531]
- cldn15a (103137567): claudin-15 [K06087]
- ptprdb (103137780): receptor-type tyrosine-protein phosphatase delta isoform X6 [K06777; EC 3.1.3.48]
- cadm3 (103137989): cell adhesion molecule 3 isoform X2 [K06780]
- mpz (103137993): myelin protein P0 isoform X1 [K06770]
- 103138269: claudin [K06087]
- 103138270: claudin [K06087]
- 103138271: claudin [K06087]
- cldna (103138272): claudin [K06087]
- 103138273: claudin [K06087]
- cldnf (103138274): claudin [K06087]
- 103138275: claudin [K06087]
- 103138276: claudin [K06087]
- cldnj (103138277): claudin [K06087]
- 103138278: claudin [K06087]
- 103138442: neural cell adhesion molecule 1-like isoform X1 [K06491]
- 103138544: claudin [K06087]
- ncam3 (103138579): neural cell adhesion molecule 1-like isoform X1 [K06491]
- 103138742: neurexin [K07377]
- cd34 (103139157): uncharacterized protein LOC103139157 [K06474]
- mag (103139252): myelin-associated glycoprotein isoform X1 [K06771]
- 103139257: sialic acid-binding Ig-like lectin 7 [K06771]
- 103139260: B-cell receptor CD22-like [K06467]
- 103139261: sialoadhesin-like isoform X1 [K06467]
- 103139301: hemicentin-2-like [K06771]
- siglec10 (103139309): sialic acid-binding Ig-like lectin 10 [K06771]
- cdh15 (103139336): cadherin-15 [K06809]
- cldn3c (103139341): claudin [K06087]
- 103139351: claudin [K06087]
- 103139361: claudin [K06087]
- 103139368: claudin [K06087]
- 103139377: claudin [K06087]
- cldnd (103139435): claudin [K06087]
- 103139439: B-cell receptor CD22-like [K06467]
- 103139444: claudin [K06087]
- 103139452: claudin [K06087]
- 103139459: claudin [K06087]
- cd8a (103139595): T-cell surface glycoprotein CD8 alpha chain-like isoform X1 [K06458]
- cd8b (103139596): uncharacterized protein LOC103139596 [K06459]
- ncam1b (103139635): neural cell adhesion molecule 1 isoform X5 [K06491]
- jam3a (103139648): junctional adhesion molecule C [K06785]
- esamb (103139652): endothelial cell-selective adhesion molecule-like isoform X2 [K06787]
- alcam (103139665): CD166 antigen isoform X1 [K06547]
- cadm1b (103139681): cell adhesion molecule 1-like [K06781]
- 103139774: B-cell receptor CD22-like [K06467]
- cd226 (103139795): CD226 antigen isoform X1 [K06567]
- nlgn1 (103139812): neuroligin-1 isoform X1 [K07378]
- jam2b (103140335): junctional adhesion molecule B-like [K06735]
- 103140538: T-cell surface protein tactile-like [K06081]
- cd99l2 (103140583): CD99 antigen-like protein 2 isoform X1 [K06520]
- cldn12 (103140830): claudin-12 [K06087]
- 103140841: MHC class II antigen [K06752]
- 103140842: MHC class II antigen [K06752]
- 103140843: MHC class II antigen [K06752]
- 103140896: MHC class II antigen [K06752]
- 103140897: MHC class II antigen [K06752]
- cldnk (103140907): claudin [K06087]
- nectin1a (103141043): nectin-1-like isoform X1 [K06081]
- 103141045: junctional adhesion molecule C-like [K06785]
- esama (103141050): endothelial cell-selective adhesion molecule [K06787]
- l1cama (103141152): neural cell adhesion molecule L1 [K06550]
- 103141179: immunoglobulin superfamily member 11-like isoform X1 [K06791]
- vsig8b (103141392): coxsackievirus and adenovirus receptor homolog [K06788]
- slitrk1 (103141439): SLIT and NTRK-like protein 1 [K25832]
- slitrk6 (103141440): SLIT and NTRK-like protein 6 [K25837]
- slitrk5 (103141441): SLIT and NTRK-like protein 5 [K25836]
- cldn14 (103141481): claudin-14 [K06087]
- 103141693: MHC class II antigen [K06752]
- cxadr (103142102): coxsackievirus and adenovirus receptor [K06788]
- cntnap1 (103142222): contactin-associated protein 1 [K07379]
- sele (103142587): E-selectin [K06496]
- sell (103142588): L-selectin isoform X2 [K06495]
- 103142642: Golgi apparatus protein 1 [K06816]
- cldn26 (103142902): claudin [K06087]
- cdh2 (103143012): cadherin-2 [K06736]
- 103143185: myelin-associated glycoprotein isoform X2 [K06771]
- 103143423: receptor-type tyrosine-protein phosphatase delta-like isoform X1 [K06777; EC 3.1.3.48]
- cldn35 (103143499): claudin [K06087]
- sdc2 (103143514): syndecan-2-like [K16336]
- 103144058: neurofascin-like isoform X1 [K06757]
- cldn23l (103144220): claudin [K06087]
- 103144221: claudin [K06087]
- vsig8a (103144562): coxsackievirus and adenovirus receptor homolog [K06788]
- 103144598: MHC class II antigen [K06752]
- 103144599: MHC class II antigen [K06752]
- 103144782: T-cell receptor beta chain V region [K10785]
- lrrc4ba (103144953): leucine-rich repeat-containing protein 4B [K16360]
- 103144961: claudin [K06087]
- 103144962: claudin [K06087]
- 103144963: claudin [K06087]
- 103144964: claudin [K06087]
- 103144965: claudin [K06087]
- 103144966: claudin [K06087]
- 103144968: claudin [K06087]
- 103144969: claudin [K06087]
- 103144970: claudin [K06087]
- 103144971: claudin [K06087]
- 103144972: claudin [K06087]
- 103145010: claudin [K06087]
- 103145011: claudin [K06087]
- 103145012: claudin [K06087]
- 103145014: claudin [K06087]
- 103145015: claudin [K06087]
- nrxn1a (103145123): neurexin [K07377]
- cadm1a (103145523): cell adhesion molecule 1 [K06781]
- ncam1a (103145525): neural cell adhesion molecule 1-like isoform X8 [K06491]
- 103145651: claudin [K06087]
- f11r.1 (103145658): junctional adhesion molecule A [K06089]
- nlgn3b (103145696): neuroligin [K07378]
- 103145742: claudin [K06087]
- 103145804: cadherin-4-like isoform X3 [K06797]
- cldn5a (103145842): claudin-5 [K06087]
- 103146054: receptor-type tyrosine-protein phosphatase F isoform X1 [K05695; EC 3.1.3.48]
- cldn2 (103146111): claudin-2 [K06087]
- lrrc4.1 (103146199): leucine-rich repeat-containing protein 4-like [K16351]
- cd86 (103146258): uncharacterized protein LOC103146258 isoform X2 [K05413]
- ptprm (103146336): receptor-type tyrosine-protein phosphatase mu [K05693; EC 3.1.3.48]
- 103146349: netrin-G1 [K07522]
- 103146387: MHC class I antigen [K06751]
- 103146389: MHC class I antigen [K06751]
- 103146390: MHC class I antigen [K06751]
- 103146391: MHC class I antigen [K06751]
- 103146392: MHC class I antigen [K06751]
- 103146393: MHC class I antigen [K06751]
- 103146409: MHC class I antigen [K06751]
- 103146410: MHC class I antigen [K06751]
- 103146412: MHC class I antigen [K06751]
- 103146413: MHC class I antigen [K06751]
- 103146414: MHC class I antigen [K06751]
- 103146415: MHC class I antigen [K06751]
- 103146458: MHC class I antigen [K06751]
- 103146459: MHC class I antigen [K06751]
- 103146460: MHC class I antigen [K06751]
- 103146462: MHC class I antigen [K06751]
- cldn11a (103146528): claudin-11 [K06087]
- nlgn2a (103146586): neuroligin-2 isoform X1 [K07378]
- 103146786: claudin [K06087]
- 103147016: integrin alpha-6-like isoform X1 [K06485]
- jam2a (103147108): junctional adhesion molecule B isoform X1 [K06735]
- 103147125: uncharacterized protein LOC103147125 [K06470]
- cldn10d (103147197): claudin [K06087]
- cldn10e (103147198): claudin [K06087]
- nrxn3b (103147682): neurexin [K07377]
- 103147793: cadherin-4 [K06797]
- ntng1a (103148003): netrin-G1 isoform X3 [K07522]
- cd274 (103148034): programmed cell death 1 ligand 1 isoform X1 [K06745]
- igsf11 (103148127): immunoglobulin superfamily member 11 isoform X2 [K06791]
- nectin3a (103148553): nectin-3-like protein [K06592]
- 103149099: MHC class II antigen [K06752]
- 103149100: MHC class II antigen [K06752]
- 103149345: ICOS ligand-like [K06710]
- cldn33b (103149355): claudin [K06087]
- cldn34a (103149356): claudin-34 [K06087]
- glg1a (103149371): Golgi apparatus protein 1 [K06816]
- 103149439: claudin [K06087]
- 103149440: claudin [K06087]
- cldn8.1 (103149441): claudin [K06087]
- cldn1 (103149554): claudin [K06087]
- 103149742: MHC class I antigen [K06751]
- 103149743: MHC class I antigen [K06751]
- 103149767: MHC class I antigen [K06751]
- cd28 (103149933): cytotoxic T-lymphocyte protein 4-like [K06538]
- vcam1b (103150013): vascular cell adhesion protein 1 [K06527]
- cldn19 (103150285): claudin-19 isoform X1 [K06087]
- cntn2 (103150291): contactin-2 isoform X1 [K06760]
- nfasca (103150292): neurofascin isoform X6 [K06757]
- nectin1b (103150352): nectin-1 isoform X1 [K06081]
- cldn15lb (103150885): claudin [K06087]
- cd40 (103150965): tumor necrosis factor receptor superfamily member 5-like [K03160]
- 103151033: cadherin-1-like [K05689]
- 103151183: syndecan-2-A-like [K16336]
- ptprsb (103151226): receptor-type tyrosine-protein phosphatase delta-like isoform X12 [K06778; EC 3.1.3.48]
- lrrc4bb (103151424): leucine-rich repeat-containing protein 4B-like [K16360]
- slitrk2 (103151832): SLIT and NTRK-like protein 2 [K25833]
- slitrk4 (103151837): SLIT and NTRK-like protein 4 isoform X1 [K25835]
- 103151976: uncharacterized protein LOC103151976 [K06449]
- ncam2 (103152127): neural cell adhesion molecule 2 isoform X1 [K06491]
- 103152140: immune costimulatory protein B7-H4 [K06747]
- 103152142: immune costimulatory protein B7-H4 [K06747]
- itga8 (103152279): integrin alpha-8 [K06584]
- 103152373: integrin alpha-M-like [K06461]
- 103153047: occludin-like [K06088]
- 103153121: B-cadherin-like isoform X1 [K05689]
- 103153122: B-cadherin-like isoform X1 [K05689]
- 103153123: cadherin-1-like isoform X1 [K05689]
- 103153125: B-cadherin-like isoform X1 [K05689]
- 103153242: B-cell receptor CD22-like [K06467]
- 103153259: B-cell receptor CD22-like [K06467]
- pecam1a (103153317): platelet endothelial cell adhesion molecule-like isoform X3 [K06471]
- 103153355: receptor-type tyrosine-protein phosphatase C-like isoform X1 [K06478; EC 3.1.3.48]
- 103153363: occludin-like [K06088]
- ptprc (103153367): receptor-type tyrosine-protein phosphatase C [K06478; EC 3.1.3.48]
- 103153468: neural cell adhesion molecule L1.1-like isoform X1 [K06550]
- lrrc4cb (103153582): leucine-rich repeat-containing protein 4C-like [K07523]
- slitrk3a (103153790): SLIT and NTRK-like protein 3 [K25834]
- sdc4 (103153862): syndecan 4 [K16338]
- itgb2 (103154101): integrin beta-2-like [K06464]
- 103154478: B-cell receptor CD22-like [K06467]
- 103154851: uncharacterized protein LOC103154851 [K06467]
- nlgn4xa (103155068): neuroligin-4, X-linked [K07378]
- 103155482: neuroligin [K07378]
- oclna (103155563): occludin-like isoform X1 [K06088]
- oclnb (103155673): occludin-like isoform X3 [K06088]
- cldn5b (103156152): claudin [K06087]
- cd99 (103156195): CD99 antigen-like protein 2 [K06520]
- ntng2a (103156314): netrin-G2 isoform X1 [K16359]
- 103156363: SLIT and NTRK-like protein 3 [K25834]
- itgav (103156471): integrin alpha-V [K06487]
- 103156551: neuroligin [K07378]
- cldn7a (103156665): claudin [K06087]
- nrcama (103156696): neuronal cell adhesion molecule-like isoform X3 [K06756]
- 103156705: contactin-1a-like [K06759]
- cntn1b (103156714): contactin-1a-like [K06759]
- vsir (103156990): V-type immunoglobulin domain-containing suppressor of T-cell activation [K23268]
- 107832861: MHC class I antigen [K06751]
- nfascb (107837173): neurofascin-like [K06757]
- 107837608: MHC class I antigen [K06751]

The pathway described above: Cell adhesion molecules - Poecilia formosa (Amazon molly)
KEGG pathway pfor04514
Class: Environmental Information Processing > Signaling molecules and interaction

Cell adhesion molecules (CAMs) are (glyco)proteins expressed on the cell surface and play a critical role in a wide array of biologic processes that include hemostasis, the immune response, inflammation, embryogenesis, and development of neuronal tissue. There are four main groups: the integrin family, the immunoglobulin superfamily, selectins, and cadherins. Membrane proteins that mediate immune cell–cell interactions fall into different categories, namely those involved in antigen recognition, costimulation and cellular adhesion. Furthermore cell-cell adhesions are important for brain morphology and highly coordinated brain functions such as memory and learning. During early development of the nervous system, neurons elongate their axons towards their targets and establish and maintain synapses through formation of cell-cell adhesions. Cell-cell adhesions also underpin axon-axon contacts and link neurons with supporting schwann cells and oligodendrocytes.

Related pathways:
- Adherens junction; Tight junction
